Organism: Sodaliphilus pleomorphus Oil-RF-744-WCA-WT-10, genome GCF_009676955.1 (Bacteroidota); 8 of 9 orthologous groups of one pathway present.

- FolE, GTP cyclohydrolase I (COG0302; EC 3.5.4.16): GF423_RS01635 (WP_154326704.1, 199 aa)
- NIF3, GTP cyclohydrolase II (COG0327; EC 3.5.4.16): GF423_RS10550 (WP_154328319.1, 363 aa)
- PhoA, Alkaline phosphatase (COG1785; EC 3.1.3.1): GF423_RS05325 (WP_241004971.1, 362 aa)
- FolB, Dihydroneopterin aldolase (COG1539; EC 4.1.2.25): GF423_RS09620 (WP_154328155.1, 116 aa)
- FolK, 7,8-dihydro-6-hydroxymethylpterin-pyrophosphokinase (COG0801; EC 2.7.6.3): GF423_RS02735 (WP_154326935.1, 133 aa), GF423_RS07480 (WP_154327757.1, 152 aa)
- FolP, Dihydropteroate synthase (COG0294; EC 2.5.1.15): GF423_RS12475 (WP_235911666.1, 261 aa)
- FolC, Folylpolyglutamate synthase/Dihydrofolate synthase (COG0285; EC 6.3.2.12;EC 6.3.2.17): GF423_RS01275 (WP_154326644.1, 428 aa)
- FolA, Dihydrofolate reductase (COG0262; EC 1.5.1.3): GF423_RS07085 (WP_154327690.1, 165 aa)
Not found in this genome: FolE2 (COG1469)

Pathway or system: Folate biosynthesis.
